Selenocysteinyl-tRNA(Sec) biosynthesis in Microbacterium saccharophilum

Class: Aminoacyl-tRNA biosynthesis. Proteins placed by automatic annotation (unreviewed entries).

Sub-pathway: L-seryl-tRNA(Sec) from L-serine and tRNA(Sec)
Step 1 of 1: serine--tRNA ligase (EC 6.1.1.11). Genes: serS (FVP74_12825, A0A5C8HUN1)
  tRNA(Sec) + L-serine + ATP = L-seryl-tRNA(Sec) + AMP + diphosphate + H(+) [RHEA:42580]
  tRNA(Ser) + L-serine + ATP = L-seryl-tRNA(Ser) + AMP + diphosphate + H(+) [RHEA:12292]
